beta-Alanine metabolism in Branchiostoma floridae
Subsystem of Path2Models BMID000000140258, a genome-scale metabolic model of Branchiostoma floridae. It holds 16 reactions and 17 genes.
The model assigns no subsystems; reactions are grouped by the KEGG pathway of their KEGG reaction, so a group may be only a fragment of its pathway. Arrows are two-way because the pipeline did not curate directions.

1. 5,6-Dihydrouracil:NADP+ oxidoreductase (MNXR1810_i), EC 1.3.1.1, 1.3.1.2
   H(+) + uracil + NADPH <=> NADP(+) + 5,6-dihydrouracil  (intracellular)
   Genes: BRAFLDRAFT_129513

2. 5,6-Dihydrouracil:NAD+ oxidoreductase (MNXR5810_i), EC 1.3.1.1
   H(+) + NADH(2-) + uracil <=> 5,6-dihydrouracil + NAD(+)  (intracellular)
   Genes: BRAFLDRAFT_129513

3. 4-aminobutanal:NAD+ 1-oxidoreductase (MNXR337_i), EC 1.2.1.-, 1.2.1.19, 1.2.1.3
   H2O + 4-ammoniobutanal + NAD(+) <=> 2 H(+) + NADH(2-) + 4-aminobutanoate  (intracellular)
   Genes: BRAFLDRAFT_114917 or BRAFLDRAFT_127028 or BRAFLDRAFT_230530 or BRAFLDRAFT_290854

4. 3-Oxopropanoate:NAD+ oxidoreductase (decarboxylating, CoA-acetylating) (MNXR3607_i), EC 1.2.1.-, 1.2.1.18, 1.2.1.27
   CoA + 3-oxopropanoate + NAD(+) <=> NADH(2-) + CO(2) + acetyl-CoA(4-)  (intracellular)
   Genes: BRAFLDRAFT_79383

5. malonyl-CoA carboxy-lyase (acetyl-CoA-forming) (MNXR3439_i), EC 4.1.1.9
   H(+) + malonyl-CoA(5-) <=> CO(2) + acetyl-CoA(4-)  (intracellular)
   Genes: BRAFLDRAFT_125898

6. 3-Oxopropanoate:NADP+ oxidoreductase (decarboxylating, CoA-acetylating) (MNXR5704_i), EC 1.2.1.-, 1.2.1.18
   CO(2) + acetyl-CoA(4-) + NADPH <=> CoA + 3-oxopropanoate + NADP(+)  (intracellular)
   Genes: BRAFLDRAFT_79383

7. beta-alanine:2-oxoglutarate aminotransferase (MNXR32735_i), EC 2.6.1.19, 2.6.1.55
   3-oxopropanoate + L-glutamate <=> beta-alanine zwitterion + 2-oxoglutarate  (intracellular)
   Genes: BRAFLDRAFT_60229

8. N-Carbamoyl-beta-alanine amidohydrolase (MNXR5290_i), EC 3.5.1.6
   2 H(+) + H2O + N-carbamoyl-beta-alaninate <=> CO(2) + beta-alanine zwitterion + NH4(+)  (intracellular)
   Genes: BRAFLDRAFT_269635

9. Nalpha-(beta-alanyl)-L-histidine hydrolase (MNXR3788_i), EC 3.4.13.18, 3.4.13.20, 3.4.13.3
   carnosine zwitterion + H2O <=> L-histidine zwitterion + beta-alanine zwitterion  (intracellular)
   Genes: BRAFLDRAFT_125873

10. L-aspartate 1-carboxy-lyase (beta-alanine-forming) (MNXR855_i), EC 4.1.1.11, 4.1.1.15
   H(+) + L-aspartate(1-) <=> CO(2) + beta-alanine zwitterion  (intracellular)
   Genes: BRAFLDRAFT_59477

11. 3-aminopropanal:NAD+ oxidoreductase (MNXR938_i), EC 1.2.1.-, 1.2.1.19, 1.2.1.3, 1.2.1.5, 1.2.1.8
   H2O + 3-ammoniopropanal + NAD(+) <=> 2 H(+) + NADH(2-) + beta-alanine zwitterion  (intracellular)
   Genes: BRAFLDRAFT_114917 or BRAFLDRAFT_127028 or BRAFLDRAFT_230530 or BRAFLDRAFT_290854

12. L-Alanine:3-oxopropanoate aminotransferase (MNXR738_i), EC 2.6.1.18
   3-oxopropanoate + L-alanine zwitterion <=> beta-alanine zwitterion + pyruvate  (intracellular)
   Genes: BRAFLDRAFT_60229

13. S-adenosylmethioninamine:spermidine 3-aminopropyltransferase (MNXR4895_i), EC 2.5.1.16, 2.5.1.22
   H(+) + 5'-S-methyl-5'-thioadenosine + spermine(4+) <=> spermidine(3+) + S-adenosylmethioninaminium  (intracellular)
   Genes: BRAFLDRAFT_124222

14. Propanoyl-CoA:(acceptor) 2,3-oxidoreductase (MNXR55842_i), EC 1.3.8.7, 1.3.99.3
   H(+) + propionyl-CoA(4-) + FAD <=> H(+) + FADH2 + acryloyl-CoA(4-)  (intracellular)
   Genes: BRAFLDRAFT_98992

15. 3-Hydroxypropionyl-CoA hydro-lyase (MNXR4458_i), EC 4.2.1.116, 4.2.1.17
   H2O + acryloyl-CoA(4-) <=> 3-hydroxypropanoyl-CoA(4-)  (intracellular)
   Genes: BRAFLDRAFT_115072 or BRAFLDRAFT_121149 or BRAFLDRAFT_220780

16. R03158 (MNXR160_i), EC 3.1.2.4
   H(+) + CoA + 3-hydroxypropanoate <=> 3-hydroxypropanoyl-CoA(4-) + H2O  (intracellular)
   Genes: BRAFLDRAFT_270056

Genes: BRAFLDRAFT_129513, BRAFLDRAFT_269635, BRAFLDRAFT_124222, BRAFLDRAFT_114917, BRAFLDRAFT_127028, BRAFLDRAFT_230530, BRAFLDRAFT_290854, BRAFLDRAFT_125873, BRAFLDRAFT_98992, BRAFLDRAFT_115072, BRAFLDRAFT_121149, BRAFLDRAFT_220780, BRAFLDRAFT_270056, BRAFLDRAFT_125898, BRAFLDRAFT_79383, BRAFLDRAFT_60229, BRAFLDRAFT_59477